Pyruvate oxidation in Staphylococcus epidermidis ATCC 12228

Genome GCF_000007645.1 (Bacilli); 8 of 10 orthologous groups present.

- AcoB, Pyruvate/2-oxoglutarate/acetoin dehydrogenase complex, dehydrogenase (E1) component, beta subunit (COG0022; EC 1.2.4.1): SE_RS01145 (WP_001830482.1, 346 aa), SE_RS03720 (WP_001831654.1, 325 aa), SE_RS05660 (WP_002440009.1, 327 aa)
- AceF, Pyruvate/2-oxoglutarate dehydrogenase complex, dihydrolipoamide acyltransferase (E2) component (COG0508; EC 2.3.1.12): SE_RS01150 (WP_001830479.1, 425 aa), SE_RS03725 (WP_002467591.1, 433 aa), SE_RS05190 (WP_001832759.1, 420 aa), SE_RS05655 (WP_002440006.1, 439 aa)
- PorA, Pyruvate:ferredoxin oxidoreductase or related 2-oxoacid:ferredoxin oxidoreductase, alpha subunit (COG0674; EC 1.2.7.1): SE_RS04565 (WP_002468023.1, 586 aa)
- PorB, Pyruvate:ferredoxin oxidoreductase or related 2-oxoacid:ferredoxin oxidoreductase, beta subunit (COG1013; EC 1.2.7.1): SE_RS04570 (WP_002439562.1, 288 aa)
- PorG, Pyruvate:ferredoxin oxidoreductase or related 2-oxoacid:ferredoxin oxidoreductase, gamma subunit (COG1014; EC 1.2.7.1): SE_RS04565 (WP_002468023.1, 586 aa)
- AcoA, TPP-dependent pyruvate or acetoin dehydrogenase subunit alpha (COG1071; EC 1.2.4.1): SE_RS01140 (WP_001830565.1, 317 aa), SE_RS03715 (WP_001831653.1, 370 aa), SE_RS05665 (WP_002440010.1, 332 aa)
- PflD, Pyruvate-formate lyase (COG1882; EC 2.3.1.54): SE_RS00945 (WP_002485526.1, 748 aa)
- PDC1, TPP-dependent 2-oxoacid decarboxylase, includes indolepyruvate decarboxylase (COG3961; EC 4.1.1.1): SE_RS10735 (WP_002456741.1, 549 aa)
Not found in this genome: PorD (COG1144), AceE (COG2609)
